Pyrimidine catabolism in Staphylococcus hominis VCU122
Subsystem of AGORA2 Staphylococcus hominis VCU122, a genome-scale metabolic model of Staphylococcus hominis VCU122, version 2.01. It holds 18 reactions and 14 genes.

- 2-Deoxy-5-hydroxymethylcytidine-5-diphosphate + ATP <-> 2-Deoxy-5-hydroxymethylcytidine-5-triphosphate + ADP in the cytosol. ATP:2-deoxy-5-hydroxymethylcytidine-5-diphosphate phosphotransferase, encoded by ndk.
- dCTP + 2 H2O -> dUMP + Ammonium + Diphosphate in the cytosol. dCTP aminohydrolase (dUMP-forming), encoded by WP_002449907.1 or SEVCU122_RS07805.
- dUMP + H2O -> Deoxyuridine + phosphate in the cytosol. 5-Nucleotidase (dUMP) (EC 3.1.3.5, 3.1.3.89), encoded by SEVCU122_RS05350.
- 5,6-dihydrouracil + H2O -> N-carbamoyl-beta-alaninate + H+ in the cytosol. Dihydropyrimidinase (5, 6-Dihydrouracil) (EC 3.5.2.2), encoded by SEVCU122_RS10875.
- dUTP + H2O -> dUMP + H+ + Diphosphate in the cytosol. DUTP Diphosphatase (EC 3.6.1.-, 3.6.1.23, 3.6.1.9), encoded by SEVCU122_RS08080 or WP_002449558.1.
- H2O + UMP -> phosphate + Uridine in the cytosol. 5-Nucleotidase (UMP) (EC 3.1.3.5), encoded by SEVCU122_RS05350.
- phosphate + Uridine <-> alpha-D-Ribose 1-phosphate + uracil in the cytosol. Pyrimidine-Nucleoside Phosphorylase (Uracil) (EC 2.4.2.2, 2.4.2.3), encoded by SEVCU122_RS02330 or WP_002488152.1.
- cytosine + alpha-D-Ribose 1-phosphate <-> Cytidine + phosphate in the cytosol. pyrimidine nucleoside phosphorylase cytosine (EC 2.4.2.2), encoded by WP_002488152.1 or SEVCU122_RS02330.
- Cytidine + H2O + H+ -> Ammonium + Uridine in the cytosol. Cytidine Deaminase (EC 3.5.4.5), encoded by (SEVCU122_RS07805 or WP_002449907.1) or SEVCU122_RS04285.
- CMP + H2O -> Cytidine + phosphate in the cytosol. 5-Nucleotidase (CMP) (EC 3.1.3.5, 3.1.3.91), encoded by SEVCU122_RS05350.
- dTMP + H2O -> phosphate + Thymidine in the cytosol. 5-Nucleotidase (dTMP) (EC 3.1.3.35, 3.1.3.5, 3.1.3.89), encoded by SEVCU122_RS05350.
- 5,6-dihydrouracil + NAD+ -> H+ + NADH + uracil in the cytosol. 5, 6-Dihydrouracil:NAD+ Oxidoreductase (EC 1.3.1.1), encoded by SEVCU122_RS06940 or WP_002449728.1.
- H+ + NADH + Thymine -> 5,6-dihydrothymine + NAD+ in the cytosol. 5, 6-Dihydrothymine:NAD+ Oxidoreductase (EC 1.3.1.1), encoded by SEVCU122_RS06940 or WP_002449728.1.
- 5,6-dihydrothymine + H2O -> 3-Ureidoisobutyrate + H+ in the cytosol. Dihydropyrimidinase (Dihydrothymine) (EC 3.5.2.2), encoded by SEVCU122_RS10875.
- dCMP + H2O + H+ -> dUMP + Ammonium in the cytosol. dCMP deaminase irreversible, encoded by SEVCU122_RS07905.
- Deoxycytidine + H2O + H+ -> Deoxyuridine + Ammonium in the cytosol. Deoxycytidine Deaminase (EC 3.5.4.5), encoded by (SEVCU122_RS07805 or WP_002449907.1) or SEVCU122_RS04285.
- dCMP + H2O -> Deoxycytidine + phosphate in the cytosol. 5-Nucleotidase (dCMP) (EC 3.1.3.5, 3.1.3.89), encoded by SEVCU122_RS05350.
- ATP + Deoxycytidine -> ADP + dCMP + H+ in the cytosol. ATP:Deoxycitidine 5-Phosphotransferase (EC 2.7.1.74), encoded by EGX58_RS03375.

Genes: ndk, SEVCU122_RS07805, WP_002449907.1, SEVCU122_RS04285, SEVCU122_RS07905, SEVCU122_RS10875, SEVCU122_RS08080, WP_002449558.1, SEVCU122_RS05350, WP_002488152.1, SEVCU122_RS02330, SEVCU122_RS06940, WP_002449728.1, EGX58_RS03375